UMP biosynthesis via salvage pathway in Streptomyces montanus

Class: Pyrimidine metabolism. Proteins placed by automatic annotation (unreviewed entries).

Sub-pathway: UMP from uracil
Step 1 of 1: uracil phosphoribosyltransferase (EC 2.4.2.9). Genes: upp (FE633_41340, A0A5R9FE69)
  UMP + diphosphate = 5-phospho-alpha-D-ribose 1-diphosphate + uracil [RHEA:13017]
